# beta-Lactam resistance - Citrobacter braakii
KEGG pathway cbra01501
Organism: Citrobacter braakii (Prokaryotes > Bacteria > Enterobacteria > Citrobacter)
Projected from a reference pathway through KEGG orthologs, so not all of it need apply to this organism.
Class: Human Diseases > Drug resistance: antimicrobial

[Interactions and regulation (reference wiring, genes placed by orthology)]
- UDPMurNAc(oyl-L-Ala-D-gamma-Glu-L-Lys-D-Ala-D-Ala) inhibits A6J81_14745 [ampR].
- A6J81_08120 [ompF] activates beta-Lactam antibiotics.
- beta-Lactam antibiotics inhibits A6J81_18935 [mrcA], mrdA/A6J81_09900 [mrdA], A6J81_06465 [ftsI]/A6J81_12960 [ftsI] and the complex of A6J81_00495 [acrB]/A6J81_10855 [acrB] + A6J81_10850 [acrA] + A6J81_20825 [tolC]/A6J81_00365 [oprM].
- beta-Lactam antibiotics indirectly activates ampG and oppD group (oppD, A6J81_05055 [oppA], A6J81_05780 [oppA], A6J81_07885 [oppA], A6J81_05770 [oppB], A6J81_05765 [oppC], A6J81_05755 [oppF]).
- oppD group indirectly activates A6J81_06910 [nagZ].
- ampG indirectly activates A6J81_06910 [nagZ].
- A6J81_06910 [nagZ] indirectly inhibits A6J81_14745 [ampR].
- A6J81_25025 [ompC] activates beta-Lactam antibiotics.
- A6J81_14750 [blaCMY-2] inhibits beta-Lactam antibiotics.

[Genes]
- A6J81_08120: porin [K09476]
- A6J81_25025: porin OmpC [K09475]
- ampG (A6J81_11045): muropeptide transporter AmpG [K08218]
- A6J81_06910: beta-N-acetylhexosaminidase [K01207; EC 3.2.1.52]
- A6J81_14745: LysR family transcriptional regulator [K17850]
- A6J81_05055: peptide ABC transporter substrate-binding protein [K15580]
- A6J81_05780: oligopeptide ABC transporter substrate-binding protein OppA [K15580]
- A6J81_07885: oligopeptide ABC transporter substrate-binding protein OppA [K15580]
- A6J81_05770: oligopeptide ABC transporter permease OppB [K15581]
- A6J81_05765: oligopeptide ABC transporter permease OppC [K15582]
- oppD (A6J81_05760): oligopeptide ABC transporter ATP-binding protein OppD [K15583]
- A6J81_05755: oligopeptide ABC transporter ATP-binding protein OppF [K10823]
- A6J81_10850: MexE family multidrug efflux RND transporter periplasmic adaptor subunit [K03585]
- A6J81_00495: hydrophobe/amphiphile efflux-1 family RND transporter [K18138]
- A6J81_10855: multidrug efflux RND transporter permease subunit [K18138]
- A6J81_00365: multidrug resistance outer membrane protein MdtQ [K18139]
- A6J81_20825: outer membrane channel protein TolC [K12340]
- A6J81_18935: carboxypeptidase/penicillin-binding protein 1A [K05366; EC 2.4.99.28, 3.4.16.4]
- mrdA (A6J81_01725): penicillin-binding protein 2 [K05515; EC 3.4.16.4]
- A6J81_09900: penicillin-binding protein 2 [K05515; EC 3.4.16.4]
- A6J81_06465: peptidoglycan glycosyltransferase FtsI [K03587; EC 3.4.16.4]
- A6J81_12960: peptidoglycan glycosyltransferase FtsI [K03587; EC 3.4.16.4]
- A6J81_14750: CMY-2 family class C beta-lactamase [K19096; EC 3.5.2.6]
